Pathway: Cardiac muscle contraction - Dasypus novemcinctus (nine-banded armadillo)
KEGG pathway dnm04260
Organism: Dasypus novemcinctus (nine-banded armadillo) (Eukaryotes > Animals > Mammals > other Eutheria)
Projected from a reference pathway through KEGG orthologs, so not all of it need apply to this organism.
Class: Organismal Systems > Circulatory system

Contraction of the heart is a complex process initiated by the electrical excitation of cardiac myocytes (excitation-contraction coupling, ECC). In cardiac myocytes, Ca2+ influx induced by activation of voltage-dependent L-type Ca channels (DHP receptors) upon membrane depolarization triggers the release of Ca2+ via Ca2+ release channels (ryanodine receptors) of sarcoplasmic reticulum (SR) through a Ca2+ -induced Ca release (CICR) mechanism. Ca2+ ions released via the CICR mechanism diffuse through the cytosolic space to contractile proteins to bind to troponinC resulting in the release of inhibition induced by troponinI. The Ca2+ binding to troponinC thereby triggers the sliding of thin and thick filaments, that is, the activation of a crossbridge and subsequent cardiac force development and/or cell shortening. Recovery occurs as Ca2+ is pumped out of the cell by the Na+/Ca2+ exchanger (NCX) or is returned to the sarcoplasmic reticulum (SR) by sarco(endo)plasmic Ca2+ -ATPase (SERCA) pumps on the non-junctional region of the SR.

Interactions and regulation (reference wiring, genes placed by orthology)
* The complex of TRDN/111766135 [TRDN] + ASPH binds CASQ2.
* TRDN/111766135 [TRDN] binds HRC.
* HRC binds ATP2A2/ATP2A1/ATP2A3.
* Calcium cation binds TNNC1.
* TNNC1 binds TNNI3 and TNNT2.
* TNNI3 binds TNNT2.
* TNNI3 dissociates from ACTC1.
* TNNT2 binds TPM1 group (TPM1, TPM2, TPM3, TPM4, 101410672 [TPM3]).
* TPM1 group binds ACTC1.
* ACTC1 binds MYH7 group (MYH7, MYL2, MYL3, MYL4, 101427411 [MYH6_7]).
* Calcium cation dissociates from TNNC1.
* TNNI3 binds ACTC1.
* TNNT2 binds TNNC1.
* ACTC1 dissociates from MYH7 group.

Genes
* 101410672: tropomyosin alpha-3 chain isoform X1 [K09290]
* CACNA2D4 (101412034): voltage-dependent calcium channel subunit alpha-2/delta-4 [K04861]
* 101412104: cytochrome c oxidase subunit 5a [K02264]
* CACNG7 (101412293): voltage-dependent calcium channel gamma-7 subunit [K04872]
* ATP1B4 (101412342): protein ATP1B4 isoform X1 [K01540]
* CACNG8 (101412731): voltage-dependent calcium channel gamma-8 subunit [K04873]
* UQCRQ (101412746): ubiquinol-cytochrome c reductase subunit 8 [K00418]
* ATP1B1 (101412798): sodium/potassium-transporting ATPase subunit beta-1 [K01540]
* COX7A1 (101413237): cytochrome c oxidase subunit 7a [K02270]
* ATP1A3 (101413464): sodium/potassium-transporting ATPase subunit alpha [K01539; EC 7.2.2.13]
* COX7A2 (101414536): cytochrome c oxidase subunit 7a [K02270]
* SLC8A1 (101414549): sodium/calcium exchanger 1 [K05849]
* ATP1B2 (101415633): sodium/potassium-transporting ATPase subunit beta-2 [K01540]
* SLC8A2 (101415832): sodium/calcium exchanger 2 [K05849]
* ATP1A1 (101416281): LOW QUALITY PROTEIN: sodium/potassium-transporting ATPase subunit alpha-1 [K01539; EC 7.2.2.13]
* CACNA2D3 (101416658): voltage-dependent calcium channel subunit alpha-2/delta-3 [K04860]
* 101416998: ubiquinol-cytochrome c reductase subunit 9 [K00419]
* COX6A2 (101417009): cytochrome c oxidase subunit 6a [K02266]
* ATP2A2 (101417556): sarcoplasmic/endoplasmic reticulum calcium ATPase 2 [K05853; EC 7.2.2.10]
* CACNG6 (101418130): voltage-dependent calcium channel gamma-6 subunit-like [K04871]
* CACNA1D (101418484): LOW QUALITY PROTEIN: voltage-dependent L-type calcium channel subunit alpha-1D [K04851]
* TRDN (101418666): triadin [K23449]
* CACNB2 (101418675): voltage-dependent L-type calcium channel subunit beta-2 [K04863]
* COX7A2L (101418796): cytochrome c oxidase subunit 7a [K02270]
* UQCRH (101418910): ubiquinol-cytochrome c reductase subunit 6 [K00416]
* 101419806: cytochrome c oxidase subunit 6c [K02268]
* ATP2A1 (101420660): sarcoplasmic/endoplasmic reticulum calcium ATPase 1 [K05853; EC 7.2.2.10]
* CACNA1F (101421427): LOW QUALITY PROTEIN: voltage-dependent L-type calcium channel subunit alpha-1F [K04853]
* 101421632: cytochrome c oxidase subunit 5a [K02264]
* HRC (101421700): sarcoplasmic reticulum histidine-rich calcium-binding protein [K23450]
* CACNG1 (101422036): voltage-dependent calcium channel gamma-1 subunit [K04866]
* CACNG3 (101422418): voltage-dependent calcium channel gamma-3 subunit [K04868]
* CACNG4 (101422478): voltage-dependent calcium channel gamma-4 subunit [K04869]
* CYC1 (101423259): ubiquinol-cytochrome c reductase cytochrome c1 subunit [K00413]
* 101423721: cytochrome c oxidase subunit 7b [K02271]
* CACNB1 (101424130): voltage-dependent L-type calcium channel subunit beta-1 isoform X2 [K04862]
* CACNG5 (101424235): voltage-dependent calcium channel gamma-5 subunit [K04870]
* COX5B (101425303): cytochrome c oxidase subunit 5b [K02265]
* SLC8A3 (101426114): sodium/calcium exchanger 3 [K05849]
* CACNA2D1 (101426221): LOW QUALITY PROTEIN: voltage-dependent calcium channel subunit alpha-2/delta-1 [K04858]
* COX4I2 (101427164): cytochrome c oxidase subunit 4 [K02263]
* CACNB3 (101427165): voltage-dependent L-type calcium channel subunit beta-3 isoform X1 [K04864]
* 101427411: LOW QUALITY PROTEIN: myosin-6 [K17751]
* 101427723: ubiquinol-cytochrome c reductase subunit 7 [K00417]
* UQCRC1 (101430732): ubiquinol-cytochrome c reductase core subunit 1 [K00414]
* SLC9A1 (101430812): sodium/hydrogen exchanger 1 [K05742]
* CACNA1S (101431251): voltage-dependent L-type calcium channel subunit alpha-1S isoform X1 [K04857]
* CACNA1C (101431301): voltage-dependent L-type calcium channel subunit alpha-1C isoform X9 [K04850]
* TPM4 (101431928): tropomyosin alpha-4 chain [K10375]
* 101432149: cytochrome c oxidase subunit 7b [K02271]
* ASPH (101432331): LOW QUALITY PROTEIN: aspartyl/asparaginyl beta-hydroxylase [K00476; EC 1.14.11.16]
* TNNT2 (101432714): troponin T, cardiac muscle isoform X1 [K12045]
* TPM1 (101432799): tropomyosin alpha-1 chain isoform X1 [K10373]
* COX6A1 (101433033): cytochrome c oxidase subunit 6a [K02266]
* COX5A (101433276): cytochrome c oxidase subunit 5a [K02264]
* TPM2 (101433850): tropomyosin beta chain isoform X3 [K10374]
* 101434544: cytochrome c oxidase subunit 6b [K02267]
* UQCRB (101434572): ubiquinol-cytochrome c reductase subunit 7 [K00417]
* CACNB4 (101435286): voltage-dependent L-type calcium channel subunit beta-4 isoform X1 [K04865]
* 101435760: cytochrome c oxidase subunit 8 [K02273]
* UQCRC2 (101436332): ubiquinol-cytochrome c reductase core subunit 2 [K00415]
* MYL4 (101436878): myosin light chain 4 isoform X1 [K12750]
* 101438337: ubiquinol-cytochrome c reductase subunit 10 [K00420]
* ATP1B3 (101438577): sodium/potassium-transporting ATPase subunit beta-3 isoform X1 [K01540]
* SLC9A6 (101439679): sodium/hydrogen exchanger 6 isoform X1 [K12041]
* SLC9A7 (101441240): LOW QUALITY PROTEIN: sodium/hydrogen exchanger 7 [K12041]
* ATP2A3 (101441300): sarcoplasmic/endoplasmic reticulum calcium ATPase 3 [K05853; EC 7.2.2.10]
* CASQ2 (101441465): calsequestrin-2 [K23445]
* MYL2 (101441500): myosin regulatory light chain 2, ventricular/cardiac muscle isoform [K10351]
* 101441607: cytochrome c oxidase subunit 6b [K02267]
* CACNA2D2 (101442552): voltage-dependent calcium channel subunit alpha-2/delta-2 [K04859]
* MYH7 (101442595): LOW QUALITY PROTEIN: myosin-7 [K17751]
* ACTC1 (101443467): actin, alpha cardiac muscle 1 [K12314]
* ATP1A4 (101444307): sodium/potassium-transporting ATPase subunit alpha-4 [K01539; EC 7.2.2.13]
* ATP1A2 (101445509): sodium/potassium-transporting ATPase subunit alpha [K01539; EC 7.2.2.13]
* UQCRFS1 (101445631): ubiquinol-cytochrome c reductase iron-sulfur subunit [K00411; EC 7.1.1.8]
* COX6B2 (101445645): cytochrome c oxidase subunit 6b [K02267]
* CACNG2 (101445739): voltage-dependent calcium channel gamma-2 subunit [K04867]
* COX6B1 (101445839): cytochrome c oxidase subunit 6b [K02267]
* TPM3 (101446217): tropomyosin alpha-3 chain isoform X1 [K09290]
* COX4I1 (101446249): cytochrome c oxidase subunit 4 [K02263]
* MYL3 (101446422): myosin light chain 3 [K12749]
* TNNI3 (105745722): troponin I, cardiac muscle [K12044]
* TNNC1 (105746691): troponin C, slow skeletal and cardiac muscles [K05865]
* 111759679: cytochrome c oxidase subunit 7b [K02271]
* 111763815: cytochrome c oxidase subunit 6c [K02268]
* 111764174: cytochrome c oxidase subunit 7b [K02271]
* 111764248: cytochrome c oxidase subunit 6b [K02267]
* 111766135: triadin [K23449]
* 111767097: cytochrome c oxidase subunit 7c [K02272]
* COX1 (808124): cytochrome c oxidase subunit I [K02256; EC 7.1.1.9]
* CYTB (808127): cytochrome b [K00412]
* COX3 (808131): cytochrome c oxidase subunit III [K02262]
* COX2 (808136): cytochrome c oxidase subunit II [K02261]

Compounds on the reference map, across all species
Calcium cation; H+; Potassium cation; Sodium cation

Related pathways
* Calcium signaling pathway
